soybean saponin I biosynthesis

Organism: Oryza glaberrima
Source: OglaberrimaCyc enzyme list, placed on PMN pathways by enzyme name (computationally predicted pathway/genome database)

Identifier: PWY-5203
Pathway class: Triterpenoid Biosynthesis
Linked pathways: (3S)-2,3-epoxy-2,3-dihydrosqualene -> α-amyrin biosynthesis -> lupeol biosynthesis -> epoxysqualene biosynthesis
Evidence in the reference record: computational

Summary (from the reference record of this pathway):
General background: Saponins are glycosides of triterpenoid (this pathway) or steroidal aglycones (phytosterol biosynthesis (plants)) with a varying number of sugar side chains. Saponins are especially enriched in plant epidermal cells forming a protective surfactant that forms a soapy froth when mixed with water [PMID 12188349]. Found among a wide variety of plants legumes constitute a major source of saponins [PMID 12644640]. The saponins isolated from soybean and other legumes, also referred to as soyasaponins, are derived from triterpenoid aglycones such as soyasapogenol A, B, E, medicagenic acid, hederagenin and bayogenin which have been identified through metabolic profiling [PMID 11830145]. Saponins possess a number of biological activities that have been intensively investigated over the last few decades. Extracts of plants rich on saponins have been demonstrated to have allelopathic, antiflammatory, hemolytic, cholesterol lowering [PMID 10540988] and anticancer properties [PMID 15134504] but are also known to reduce the digestibility in ruminants [PMID 8726748] [PMID 10552705] and to be generally toxic to cold blooded animals and insects. The diversity in conjugation of saponins increases the biological activity of those compounds compared to their aglycone (sapogenin) complements [PMID 11344312]. In addition, saponin has been successfully tested as a cleaning agent for remediation of heavy metal contaminated soils [PMID 12365835]. However, the physiological significance of saponins in plants remains poorly understood and requires further research. About the pathway: The first committed step in the biosynthesis of triterpenoid saponins is the cyclization of 2,3-oxidosqualene, a common intermediate in the biosynthesis of terpenoids that marks both a branching point for phytosterols and triterpenoid biosyntheses [PMID 11510484] and primary (sterols) and secondary (triterpenoids) metabolism [PMID 9746369]. The reaction is carried out by a specific oxidosqualene cyclase (OSC), i.e. β-amyrin synthase (bAS) that catalyzes the formation of β-amyrin and is inducible upon treatment with methyljasmonate [PMID 12721381]. β-amyrin is the central compound that represents another branch point in the saponin biosynthesis and can be converted into at least five different triterpenoid aglycones in legumes [PMID 12492844].The cyclization of 2,3-oxidosqualene can generate more than 80 different skeleton types leading to tetra- and pentacyclic compounds via multiple (8-10) asymmetric centres in one single enzymatic step [PMID 14751299]. That clearly indicates the high stereospecificity of the enzyme involved in a series of intermediate reactions which mechanism has been thoroughly investigated [PMID 9746369]. The further decoration of β-amyrin towards the synthesis of soyasaponins involves hydroxylation and glycosylation reactions. In analogy to a series of similar oxidative reactions involved in the biosynthesis of brassinosteroids (brassinosteroid biosynthesis I, brassinosteroid biosynthesis II) the involvement of cytochrome P450 dependent monooxygenases have been expected for the formation of soysaponin [PMID 12644640] [PMID 14751299]. Just recently the characterization of a 24-hydroxylase being able to hydroxylate both β-amyrin to form olean-12-ene-3beta,24-diol and sophoradiol to generate soyasapogenol B has been reported [PMID 16478469]. The other steps of the pathway (C-22-hydroxylation) leading to soyasapogenol and/or relevant intermediates are also anticipated to be carried out by cytochrome P450's. The remaining reaction of the pathway concerns the attachment of glucuronic acid to the sapogenin leading to the formation of soyasapogenol B-3-O-β-glucuronide, the first step in a series of glycosylations that have not yet been experimentally distinguished. The catalyzing enzyme UDP-glucuronic acid:soyasapogenol glucuronosyltransferase (UGASGT) has been isolated from Glycine max and remains so far the only characterized glycosylation enzyme in the saponin biosynthesis [PMID 12172845].

Reactions in order:
1. (3S)-2,3-epoxy-2,3-dihydrosqualene => β-amyrin (EC 5.4.99.39; RXN-7570)
   no enzyme is linked to this step in the database
2. β-amyrin + a reduced two electron carrier + dioxygen => 24-hydroxy-β-amyrin + an oxidized electron carrier + H2O (EC 1.14.99.43; RXN-8082)
   no enzyme is linked to this step in the database
3. H+ + 24-hydroxy-β-amyrin + NADPH + dioxygen => soyasapogenol B + NADP+ + H2O (EC 1.14.13; RXN-8085)
   no enzyme is linked to this step in the database
4. H+ + β-amyrin + NADPH + dioxygen => sophoradiol + NADP+ + H2O (EC 1.14.13; RXN-8083)
   no enzyme is linked to this step in the database
   follows step 1
5. sophoradiol + a reduced two electron carrier + dioxygen => soyasapogenol B + an oxidized electron carrier + H2O (EC 1.14.99.43; RXN-8084)
   no enzyme is linked to this step in the database
6. UDP-α-D-glucuronate + soyasapogenol B => H+ + UDP + soyasapogenol B-3-O-β-glucuronide (EC 2.4.1.262; RXN-8086)
   no enzyme is linked to this step in the database
   follows step 3
7. UDP-α-D-galactose + soyasapogenol B-3-O-β-glucuronide => H+ + UDP + soyasaponin III (EC 2.4.1.272; RXN-12319)
   enzyme: soyasapogenol B glucuronide galactosyltransferase, encoded by ORGLA03G0407100
8. UDP-β-L-rhamnose + soyasaponin III => H+ + UDP + soyasaponin I (EC 2.4.1.273; RXN-12320)
   enzyme: soyasaponin III rhamnosyltransferase, encoded by ORGLA12G0138500, ORGLA04G0028900, ORGLA03G0346500, ORGLA10G0008400, ORGLA03G0284400, ORGLA03G0284500, ORGLA02G0315700, ORGLA07G0055100, ORGLA07G0055200, ORGLA07G0055500, ORGLA06G0069300, ORGLA01G0321800

Genes (13): ORGLA03G0407100, ORGLA12G0138500, ORGLA04G0028900, ORGLA03G0346500, ORGLA10G0008400, ORGLA03G0284400, ORGLA03G0284500, ORGLA02G0315700, ORGLA07G0055100, ORGLA07G0055200, ORGLA07G0055500, ORGLA06G0069300, ORGLA01G0321800
